Cell wall organisation > cutin and suberin > cuticular lipid formation > alkane-forming pathway > CER1-CER3 alkane-forming complex > electron supply module > electron shuttle hemoprotein (Cyt-b5)
Zea mays, MapMan bin assignment (MapMan store resource 537)

Identifier: 21.9.1.7.1.3.2
Parent bin: Cell wall organisation > cutin and suberin > cuticular lipid formation > alkane-forming pathway > CER1-CER3 alkane-forming complex > electron supply module

Genes assigned to this bin (10):
LOC100216924 LOC100272754 LOC100273958 LOC100381910 LOC100383035 LOC103625878 LOC103627487 LOC109943508 LOC109943550 Zm00001d035685
